MapMan bin: Cell cycle organisation > DNA replication
Species: Petunia axillaris
Database: MapMan bin assignment (PLAZA 5.0)
Identifier: 13.2
Parent bin: Cell cycle organisation
Child terms with annotated genes: Cell cycle organisation > DNA replication > preinitiation (23); Cell cycle organisation > DNA replication > initiation (12); Cell cycle organisation > DNA replication > elongation (29); Cell cycle organisation > DNA replication > maturation (9); Cell cycle organisation > DNA replication > telomere replication (19); Cell cycle organisation > DNA replication > endoreduplication (2)

Cell cycle organisation > DNA replication > preinitiation (23):
Peaxi162Scf00003g02311, Peaxi162Scf00007g00126, Peaxi162Scf00012g02419, Peaxi162Scf00016g00233, Peaxi162Scf00018g02016, Peaxi162Scf00020g00723, Peaxi162Scf00036g00321, Peaxi162Scf00041g01211, Peaxi162Scf00046g02624, Peaxi162Scf00134g00713, Peaxi162Scf00162g00029, Peaxi162Scf00171g00130, Peaxi162Scf00205g01130, Peaxi162Scf00441g00218, Peaxi162Scf00540g00620, Peaxi162Scf00541g00527, Peaxi162Scf00691g00215, Peaxi162Scf00739g00014, Peaxi162Scf00744g00349, Peaxi162Scf00796g00120, Peaxi162Scf00862g00001, Peaxi162Scf00929g00211, Peaxi162Scf01167g00115

Cell cycle organisation > DNA replication > initiation (12):
Peaxi162Scf00001g10213 Peaxi162Scf00005g04713 Peaxi162Scf00057g02232 Peaxi162Scf00058g03010 Peaxi162Scf00125g00003 Peaxi162Scf00205g01136 Peaxi162Scf00238g00032 Peaxi162Scf00362g00651 Peaxi162Scf00451g00930 Peaxi162Scf00886g00023 Peaxi162Scf01060g00132 Peaxi162Scf01195g00016

Cell cycle organisation > DNA replication > elongation (29):
Peaxi162Scf00171g00431, Peaxi162Scf00401g00211, Peaxi162Scf00408g00837, Peaxi162Scf00714g00327, Peaxi162Scf00083g01924, Peaxi162Scf00231g00728, Peaxi162Scf00201g00330, Peaxi162Scf01058g00150, Peaxi162Scf00544g00920, Peaxi162Scf00310g00416, Peaxi162Scf00724g00059, Peaxi162Scf00128g01539, Peaxi162Scf00258g00523, Peaxi162Scf00153g00101, Peaxi162Scf00153g00093, Peaxi162Scf00128g00843, Peaxi162Scf00544g00919, Peaxi162Scf00536g00089, Peaxi162Scf00544g00915, Peaxi162Scf00404g00216, Peaxi162Scf00051g01416, Peaxi162Scf00211g00232, Peaxi162Scf00692g00318, Peaxi162Scf00258g00730, Peaxi162Scf00047g01229,
Peaxi162Scf00450g00127, Peaxi162Scf00153g00816, Peaxi162Scf00040g00018, Peaxi162Scf00074g01028

Cell cycle organisation > DNA replication > maturation (9):
Peaxi162Scf00149g00921, Peaxi162Scf00173g00110, Peaxi162Scf00194g00323, Peaxi162Scf00314g00636, Peaxi162Scf00417g00039, Peaxi162Scf00420g00330, Peaxi162Scf00420g00341, Peaxi162Scf01124g00124, Peaxi162Scf01492g00010

Cell cycle organisation > DNA replication > telomere replication (19):
Peaxi162Scf00050g02313, Peaxi162Scf00420g00077, Peaxi162Scf00886g00021, Peaxi162Scf00362g01055, Peaxi162Scf00115g01228, Peaxi162Scf00658g00088, Peaxi162Scf00123g01118, Peaxi162Scf00684g00565, Peaxi162Scf00774g00021, Peaxi162Scf00065g01021, Peaxi162Scf00760g00326, Peaxi162Scf00398g00011, Peaxi162Scf00111g00528, Peaxi162Scf00428g00318, Peaxi162Scf00122g00157, Peaxi162Scf00038g01824, Peaxi162Scf00929g00711, Peaxi162Scf00390g00336, Peaxi162Scf01078g00514

Cell cycle organisation > DNA replication > endoreduplication (2):
Peaxi162Scf00773g00119 Peaxi162Scf01517g00015
